1841481 (GEMsforTrophicLevels): Reactions with no subsystem
Organism: Seriola lalandi dorsalis
4 reactions.

reaction | equation | compartment | EC | gene rule | PMID
3'-Phosphoadenylyl-sulfate:benzenamine N-sulfotransferase | aniline + PAPS <=> PAP + Benzenamine sulfate | cytosol | 2.8.2.3 | - | -
dihydrogeranylgeranyl-diphosphate:NADP+ oxidoreductase | H+ + NADPH + Geranylgeranyl diphosphate <=> NADP+ + Dihydrogeranylgeranyl diphosphate | cytosol | 1.3.1.- | - | -
tetrahydrogeranylgeranyl-diphosphate:NADP+ oxidoreductase | H+ + NADPH + Dihydrogeranylgeranyl diphosphate <=> NADP+ + Tetrahydrogeranylgeranyl diphosphate | cytosol | 1.3.1.- | - | -
phytyl-diphosphate:NADP+ oxidoreductase | H+ + NADPH + Tetrahydrogeranylgeranyl diphosphate <=> NADP+ + Phytyl diphosphate | cytosol | 1.3.1.- | - | -